One subsystem of EMBL GEMs Cesiribacter andamanensis AMV16, a genome-scale metabolic model of Cesiribacter andamanensis AMV16: 3 reactions and 2 genes.
The model file names no subsystems; reactions are grouped by the subsystem or pathway that their identifiers have in BiGG, VMH, KEGG or MetaCyc, so a group may be only a fragment of its pathway.

1. Glycolate oxidase, EC 1.1.3.15
   Glycolate + O2 => Glyoxylate + Hydrogen peroxide  (cytosol)

2. Glyoxylate oxidase
   Glyoxylate + H2O + NAD+ => 2 H+ + NADH + Oxalate  (cytosol)
   Genes: WP_009193578.1

3. Glycine oxidase, EC 1.4.3.19, 1.4.3.3
   Glycine + H2O + O2 => Glyoxylate + Hydrogen peroxide + Ammonium  (cytosol)
   Genes: WP_009193721.1

Genes: WP_009193578.1, WP_009193721.1

Subsystem: Glyoxylate and dicarboxylate metabolism